Arg/N-end rule pathway (eukaryotic) in Cladosiphon okamuranus
Subsystem of cokagem C.okamuranus carotenoid curated, a genome-scale metabolic model of Cladosiphon okamuranus. It holds 7 reactions and 10 genes.

- an N-terminal-L-methionyl-L-cysteinyl-[protein] + H2O -> an N-terminal L-cysteinyl-[protein] + L-methionine in the cytosol. methionine aminopeptidase, encoded by (g4683.t1) or (g15305.t1) or (g5068.t1) or (g6109.t1) or (g12697.t1) or (g19238.t1) or (g12697.t2).
- an L-arginyl-[tRNAArg] + an N-terminal L-glutamyl-[protein] -> an N-terminal L-arginiyl-L-glutamyl-[protein] + H+ + a tRNAArg in the cytosol. arginyl-tRNA--protein transferase, encoded by g16415.t1.
- an N-terminal L-aspartyl-[protein] + an L-arginyl-[tRNAArg] -> an N-terminal L-arginiyl-L-aspartyl-[protein] + a tRNAArg + H+ in the cytosol. arginyl-tRNA--protein transferase, encoded by g16415.t1.
- an L-arginyl-[tRNAArg] + an N-terminal 3-sulfino-L-alanyl-[protein] -> a tRNAArg + H+ + an N-terminal L-arginiyl-3-sulfino-L-alanyl-[protein] in the cytosol. arginyl-tRNA--protein transferase, encoded by g16415.t1.
- an N-terminal 3-sulfo-L-alanyl-[protein] + an L-arginyl-[tRNAArg] -> an N-terminal L-arginiyl-3-sulfo-L-alanyl-[protein] + H+ + a tRNAArg in the cytosol. arginyl-tRNA--protein transferase, encoded by g16415.t1.
- H2O + an N-terminal-Nα-acetyl-L-methionyl-L-asparaginyl-[protein] -> an N-terminal asparaginyl-[protein] + N-acetyl-L-methionine in the cytosol. Nα-acetyl-L-methionine-peptidase, encoded by (g7082.t1) or (g7083.t1).
- H2O + an N-terminal Nα-acetyl-L-methionyl-L-glutaminyl-[protein] -> N-acetyl-L-methionine + an N-terminal L-glutaminyl-[protein] in the cytosol. Nα-acetyl-L-methionine-peptidase, encoded by (g7082.t1) or (g7083.t1).

Genes: g4683.t1, g15305.t1, g5068.t1, g6109.t1, g12697.t1, g19238.t1, g12697.t2, g16415.t1, g7082.t1, g7083.t1